# Amino sugar and nucleotide sugar metabolism - Melioribacter roseus
KEGG pathway mro00520
Organism: Melioribacter roseus (Prokaryotes > Bacteria > Ignavibacteriota > Melioribacter)
Projected from a reference pathway through KEGG orthologs, so not all of it need apply to this organism.
Class: Metabolism > Glycan biosynthesis and metabolism

## GDP-Man biosynthesis, Fru-6P => GDP-Man (module M01000, complete in this genome)
1) D-Fructose 6-phosphate <=> D-Mannose 6-phosphate. D-Mannose 6-phosphate <=> D-Fructose 6-phosphate (R00772, EC 5.3.1.8). Catalysed by glucose/mannose-6-phosphate isomerase: MROS_2578.
2) D-Mannose 6-phosphate <=> D-Mannose 1-phosphate (R01818, EC 5.4.2.8). Catalysed by phosphomannomutase: MROS_1435, MROS_2254.
3) D-Mannose 1-phosphate <=> GDP-mannose. GTP + D-Mannose 1-phosphate <=> Diphosphate + GDP-mannose (R00885, EC 2.7.7.13). Catalysed by mannose-1-phosphate guanylyltransferase: MROS_0017.

## UDP-Gal biosynthesis, Gal => UDP-Gal (module M00554, complete in this genome)
1) alpha-D-Galactose => alpha-D-Galactose 1-phosphate. ATP + alpha-D-Galactose <=> ADP + alpha-D-Galactose 1-phosphate (R01092, EC 2.7.1.6). Catalysed by galactokinase: MROS_0468, MROS_1322.
2) alpha-D-Galactose 1-phosphate <=> UDP-alpha-D-galactose. UDP-glucose + alpha-D-Galactose 1-phosphate <=> D-Glucose 1-phosphate + UDP-alpha-D-galactose (R00955, EC 2.7.7.12). Catalysed by UDPglucose--hexose-1-phosphate uridylyltransferase: MROS_0467.

## UDP-MurNAc biosynthesis, Fru-6P => UDP-MurNAc (module M00995, partly present)
1) D-Fructose 6-phosphate => D-Glucosamine 6-phosphate. L-Glutamine + D-Fructose 6-phosphate <=> L-Glutamate + D-Glucosamine 6-phosphate (R00768, EC 2.6.1.16). Catalysed by glutamine---fructose-6-phosphate transaminase (isomerizing): MROS_0153.
2) D-Glucosamine 6-phosphate <=> alpha-D-Glucosamine 1-phosphate. Reaction R02060. No gene is listed for this step.
3) alpha-D-Glucosamine 1-phosphate => N-Acetyl-alpha-D-glucosamine 1-phosphate. Acetyl-CoA + alpha-D-Glucosamine 1-phosphate <=> CoA + N-Acetyl-alpha-D-glucosamine 1-phosphate (R05332, EC 2.3.1.157). Catalysed by bifunctional UDP-N-acetylglucosamine pyrophosphorylase / glucosamine-1-phosphate N-acetyltransferase: MROS_0550.
4) N-Acetyl-alpha-D-glucosamine 1-phosphate => UDP-N-acetyl-alpha-D-glucosamine. UTP + N-Acetyl-alpha-D-glucosamine 1-phosphate <=> Diphosphate + UDP-N-acetyl-alpha-D-glucosamine (R00416, EC 2.7.7.23). Catalysed by bifunctional UDP-N-acetylglucosamine pyrophosphorylase / glucosamine-1-phosphate N-acetyltransferase: MROS_0550.
5) UDP-N-acetyl-alpha-D-glucosamine => UDP-N-acetyl-3-(1-carboxyvinyl)-D-glucosamine. Phosphoenolpyruvate + UDP-N-acetyl-alpha-D-glucosamine <=> UDP-N-acetyl-3-(1-carboxyvinyl)-D-glucosamine + Orthophosphate (R00660, EC 2.5.1.7). Catalysed by UDP-N-acetylglucosamine 1-carboxyvinyltransferase: MROS_2277.
6) UDP-N-acetyl-3-(1-carboxyvinyl)-D-glucosamine => UDP-N-acetylmuramate. UDP-N-acetylmuramate + NAD+ <=> UDP-N-acetyl-3-(1-carboxyvinyl)-D-glucosamine + NADH + H+ (R03191, EC 1.3.1.98). Catalysed by UDP-N-acetylmuramate dehydrogenase: MROS_0022. Alternatively: UDP-N-acetylmuramate + NADP+ <=> UDP-N-acetyl-3-(1-carboxyvinyl)-D-glucosamine + NADPH + H+ (R03192, EC 1.3.1.98). Catalysed by UDP-N-acetylmuramate dehydrogenase: MROS_0022.

## Further reactions
* N-Acetylmuramic acid alpha-1-phosphate => UDP-N-acetylmuramate. N-Acetylmuramic acid alpha-1-phosphate + UTP <=> UDP-N-acetylmuramate + Diphosphate (R11025, EC 2.7.7.99). Catalysed by N-acetyl-alpha-D-muramate 1-phosphate uridylyltransferase: MROS_1679.
* alpha-D-Glucose => alpha-D-Glucose 6-phosphate. ATP + alpha-D-Glucose <=> ADP + alpha-D-Glucose 6-phosphate (R01786, EC 2.7.1.2). Catalysed by glucokinase: MROS_0755, MROS_1584, MROS_1915.
* UDP-glucose => UDP-glucuronate. UDP-glucose + H2O + 2 NAD+ <=> UDP-glucuronate + 2 NADH + 2 H+ (R00286, EC 1.1.1.22). Catalysed by UDPglucose 6-dehydrogenase: MROS_0366.
* UDP-glucose <=> UDP-alpha-D-galactose (R00291, EC 5.1.3.2). Catalysed by UDP-glucose 4-epimerase: MROS_0364.
* UDP-N-acetyl-alpha-D-glucosamine <=> UDP-N-acetyl-D-mannosamine (R00420, EC 5.1.3.14). Catalysed by UDP-N-acetylglucosamine 2-epimerase (non-hydrolysing): MROS_2177.
* Chitobiose => N-Acetyl-D-glucosamine. Chitobiose + H2O <=> 2 N-Acetyl-D-glucosamine (R00022, EC 3.2.1.52). Catalysed by hexosaminidase: MROS_1591.
* Chitobiose => N-Acetyl-D-glucosamine + N-Acetyl-alpha-D-glucosamine 1-phosphate. Chitobiose + Orthophosphate <=> N-Acetyl-D-glucosamine + N-Acetyl-alpha-D-glucosamine 1-phosphate (R09942, EC 2.4.1.280). Catalysed by N,N'-diacetylchitobiose phosphorylase: MROS_2101.
* alpha-D-Glucose 6-phosphate <=> beta-D-Fructose 6-phosphate (R02740, EC 5.3.1.9). Catalysed by glucose/mannose-6-phosphate isomerase: MROS_2578.
* alpha-D-Glucose 6-phosphate <=> D-Fructose 6-phosphate (R13199, EC 5.3.1.9). Catalysed by glucose/mannose-6-phosphate isomerase: MROS_2578.
* D-Glucose 1-phosphate <=> ADP-glucose. ATP + D-Glucose 1-phosphate <=> Diphosphate + ADP-glucose (R00948, EC 2.7.7.27). Catalysed by glucose-1-phosphate adenylyltransferase: MROS_2833.
* D-Glucose 1-phosphate => dTDP-glucose. dTTP + D-Glucose 1-phosphate <=> Diphosphate + dTDP-glucose (R02328, EC 2.7.7.24). Catalysed by glucose-1-phosphate thymidylyltransferase: MROS_0841, MROS_1376.
* 1,4-beta-D-Xylan => D-Xylose. D-Xylose + 1,4-beta-D-Xylan <=> 1,4-beta-D-Xylan + H2O (R01433, EC 3.2.1.37). Catalysed by xylan 1,4-beta-xylosidase: MROS_2088, MROS_2093.
* Arabinan => L-Arabinose. Arabinan + H2O <=> Arabinan + L-Arabinose (R01762, EC 3.2.1.55). Catalysed by alpha-L-arabinofuranosidase: MROS_0980, MROS_1708.
* D-Fructose => D-Fructose 6-phosphate. ATP + D-Fructose <=> ADP + D-Fructose 6-phosphate (R00760, EC 2.7.1.4). Catalysed by fructokinase: MROS_1316.

## Modules complete in this genome
* UDP-Gal biosynthesis, Gal => UDP-Gal (M00554)
* GDP-Man biosynthesis, Fru-6P => GDP-Man (M01000)
